EMBL GEMs Psychroflexus sediminis DSM 19803: Cysteine Metabolism
Organism: Psychroflexus sediminis DSM 19803
12 reactions and 21 genes.
The model file names no subsystems; reactions are grouped by the subsystem or pathway that their identifiers have in BiGG, VMH, KEGG or MetaCyc, so a group may be only a fragment of its pathway.

reaction | equation | compartment | EC | gene rule | PMID
Alanyl aminopeptidase (cys-gly) | Cys-Gly + H2O => L-Cysteine + Glycine | cytosol | 3.4.13.18 | WP_093365885.1 or WP_093367891.1 or WP_093368674.1 | -
Cysteine Desulfhydrase | L-Cysteine + H2O => Hydrogen sulfide + Ammonium + Pyruvate | cytosol | 4.4.1.8 | WP_093368049.1 or WP_093369783.1 | -
Cysteine synthase | O-Acetyl-L-serine + Hydrogen sulfide => Acetate + L-Cysteine + H+ | cytosol | 2.5.1.65 | WP_093368341.1 or WP_093368468.1 | -
Cysteine desulfurase | L-Cysteine => L-Alanine + Sulfur | cytosol | - | WP_093367891.1 | -
Cysteine transaminase | 2-Oxoglutarate + L-Cysteine <=> L-Glutamate + Mercaptopyruvate | cytosol | 2.6.1.3 | WP_093367964.1 | -
Sulfate adenyltransferase | ATP + GTP + H2O + Sulfate => Adenosine 5'-phosphosulfate + GDP + Phosphate + Diphosphate | cytosol | 2.7.7.4 | WP_093367588.1 or (WP_093364847.1 and WP_093364848.1) | -
Adenylyl-sulfate kinase | Adenosine 5'-phosphosulfate + ATP => ADP + H+ + 3'-Phosphoadenylyl sulfate | cytosol | 2.7.1.25 | WP_093364849.1 or WP_093368149.1 or (WP_093364847.1 and WP_093364848.1) | -
Phosphoadenylyl-sulfate reductase (thioredoxin) | 3'-Phosphoadenylyl sulfate + Reduced thioredoxin => 2 H+ + Adenosine 3',5'-bisphosphate + Sulfite + Oxidized thioredoxin | cytosol | 1.8.4.8 | WP_093366000.1 or WP_093368386.1 or WP_093370402.1 | -
3',5'-bisphosphate nucleotidase | H2O + Adenosine 3',5'-bisphosphate => AMP + Phosphate | cytosol | 3.1.3.7 | WP_093364215.1 or WP_093364856.1 | -
Serine O-acetyltransferase | Acetyl-CoA + L-Serine <=> O-Acetyl-L-serine + CoA | cytosol | 2.3.1.30 | WP_093368340.1 or WP_093369915.1 or WP_093369964.1 | -
O-acetyl-L-serine sulfhydrylase | O-Acetyl-L-serine + Thiosulfate => Acetate + S-Sulfo-L-cysteine | cytosol | 2.5.1.47 | WP_093368341.1 | -
S-sulfo-L-cysteine sulfite lyase | 2 Reduced glutathione + S-Sulfo-L-cysteine => L-Cysteine + Oxidized glutathione + H+ + Sulfite | cytosol | - | - | -